Pathway: Biosynthesis of vancomycin group antibiotics - Rhodoferax koreensis
KEGG pathway rhy01055
Organism: Rhodoferax koreensis (Prokaryotes > Bacteria > Betaproteobacteria > Rhodoferax)
The steps and any description are KEGG's general ones. This genome's genes are matched to them by orthology.
Class: Metabolism > Metabolism of terpenoids and polyketides

## Reactions
dTDP-glucose => dTDP-4-oxo-6-deoxy-D-glucose. dTDP-glucose <=> dTDP-4-oxo-6-deoxy-D-glucose + H2O (R06513, EC 4.2.1.46). Catalysed by dTDP-glucose 4,6-dehydratase: RD110_04270, RD110_10170.
(S)-4-Hydroxymandelate => 4-Hydroxyphenylglyoxylate. (S)-4-Hydroxymandelate + Oxygen <=> 4-Hydroxyphenylglyoxylate + Hydrogen peroxide (R06633, EC 1.1.3.46). Catalysed by 4-hydroxymandelate oxidase: RD110_19630.

## Compounds on the reference map, across all species
L-Tyrosine; Malonyl-CoA; dTDP-glucose; 3-(4-Hydroxyphenyl)pyruvate; (S)-4-Hydroxymandelate; 4-Hydroxyphenylglyoxylate; dTDP-3,4-dioxo-2,6-dideoxy-D-glucose; Vancomycin; dTDP-4-oxo-6-deoxy-D-glucose; Chloroeremomycin; 3,5-Dihydroxy-phenylglycine; dTDP-3-amino-2,3,6-trideoxy-4-keto-D-glucose; dTDP-3-amino-2,3,6-trideoxy-C-methyl-D-erythro-hexopyranos-4-ulose; dTDP-L-4-oxovancosamine; dTDP-L-epivancosamine; dTDP-L-vancosamine; L-4-Hydroxyphenylglycine; 3,5-Dihydroxyphenylacetyl-CoA; 3,5-Dihydroxyphenylglyoxylate

## Drugs
Vancomycin (USP)

## Related pathways
Phenylalanine, tyrosine and tryptophan biosynthesis; Amino sugar and nucleotide sugar metabolism; Pyruvate metabolism
